Organism: Gellertiella hungarica. Proteins placed by automatic annotation (unreviewed entries).

Sub-pathway: L-valine from pyruvate
Step 1 of 4: acetolactate synthase (EC 2.2.1.6). Genes: GGR23_000765 (A0A7W6J2L0), GGR23_000764 (A0A7W6J4A7)
  2 pyruvate + H(+) = (2S)-2-acetolactate + CO2 [RHEA:25249]
Step 2 of 4: ketol-acid reductoisomerase (NADP(+)) (EC 1.1.1.86); ketol-acid reductoisomerase [NAD(P)(+)] (EC 1.1.1.383). Genes: ilvC (GGR23_000783, A0A7W6NJT9)
  (2R)-2,3-dihydroxy-3-methylbutanoate + NADP(+) = (2S)-2-acetolactate + NADPH + H(+) [RHEA:22068]
  (2R,3R)-2,3-dihydroxy-3-methylpentanoate + NADP(+) = (S)-2-ethyl-2-hydroxy-3-oxobutanoate + NADPH + H(+) [RHEA:13493]
Step 3 of 4: dihydroxy-acid dehydratase (EC 4.2.1.9). Genes: ilvD (GGR23_002240, A0A7W6J5A7)
  (2R,3R)-2,3-dihydroxy-3-methylpentanoate = (S)-3-methyl-2-oxopentanoate + H2O [RHEA:27694]
  (2R)-2,3-dihydroxy-3-methylbutanoate = 3-methyl-2-oxobutanoate + H2O [RHEA:24809]
Step 4 of 4: branched-chain-amino-acid transaminase (EC 2.6.1.42). Genes: GGR23_003835 (A0A7W6JA31)
  L-isoleucine + 2-oxoglutarate = (S)-3-methyl-2-oxopentanoate + L-glutamate [RHEA:24801]
  L-valine + 2-oxoglutarate = 3-methyl-2-oxobutanoate + L-glutamate [RHEA:24813]
  L-leucine + 2-oxoglutarate = 4-methyl-2-oxopentanoate + L-glutamate [RHEA:18321]

Pathway: L-valine biosynthesis (amino-acid biosynthesis) in Gellertiella hungarica.
